Pathway: Valine, leucine and isoleucine biosynthesis - Mesorhizobium mediterraneum
KEGG pathway mmei00290
Organism: Mesorhizobium mediterraneum (Prokaryotes > Bacteria > Alphaproteobacteria > Mesorhizobium)
Projected from a reference pathway through KEGG orthologs, so not all of it need apply to this organism.
Class: Metabolism > Amino acid metabolism

[Valine/isoleucine biosynthesis, pyruvate => valine / 2-oxobutanoate => isoleucine (module M00019, complete in this genome)]
1. Pyruvate => (S)-2-Acetolactate. (S)-2-Acetolactate + CO2 <=> 2 Pyruvate (R00226, EC 2.2.1.6). Catalysed by acetolactate synthase I/II/III large subunit: LRP31_01360, LRP31_16880, LRP31_17480; acetolactate synthase I/III small subunit: ilvN (LRP31_17485).
2. (S)-2-Acetolactate <=> 3-Hydroxy-3-methyl-2-oxobutanoic acid (R05071, EC 1.1.1.86). Catalysed by ketol-acid reductoisomerase: ilvC (LRP31_17575).
3. 3-Hydroxy-3-methyl-2-oxobutanoic acid <=> (R)-2,3-Dihydroxy-3-methylbutanoate. (R)-2,3-Dihydroxy-3-methylbutanoate + NADP+ <=> 3-Hydroxy-3-methyl-2-oxobutanoic acid + NADPH + H+ (R04440, EC 1.1.1.86). Catalysed by ketol-acid reductoisomerase: ilvC.
Alternative to steps 2-3: (S)-2-Acetolactate => (R)-2,3-Dihydroxy-3-methylbutanoate. (R)-2,3-Dihydroxy-3-methylbutanoate + NADP+ <=> (S)-2-Acetolactate + NADPH + H+ (R04439, EC 1.1.1.86). Catalysed by ketol-acid reductoisomerase: ilvC.
4. (R)-2,3-Dihydroxy-3-methylbutanoate => 3-Methyl-2-oxobutanoic acid. (R)-2,3-Dihydroxy-3-methylbutanoate <=> 3-Methyl-2-oxobutanoic acid + H2O (R04441, EC 4.2.1.9). Catalysed by dihydroxy-acid dehydratase: ilvD (LRP31_00840), ilvD (LRP31_18925).
5. 3-Methyl-2-oxobutanoic acid => L-Valine. L-Valine + 2-Oxoglutarate <=> 3-Methyl-2-oxobutanoic acid + L-Glutamate (R01214, EC 2.6.1.42). Catalysed by branched-chain amino acid aminotransferase: LRP31_12895, LRP31_26850.
6. New starting compound: 2-Oxobutanoate => (S)-2-Aceto-2-hydroxybutanoate. Pyruvate + 2-Oxobutanoate <=> (S)-2-Aceto-2-hydroxybutanoate + CO2 (R08648, EC 2.2.1.6). Catalysed by acetolactate synthase I/II/III large subunit: LRP31_01360, LRP31_16880, LRP31_17480; acetolactate synthase I/III small subunit: ilvN.
7. (S)-2-Aceto-2-hydroxybutanoate <=> (R)-3-Hydroxy-3-methyl-2-oxopentanoate (R05069, EC 1.1.1.86). Catalysed by ketol-acid reductoisomerase: ilvC.
8. (R)-3-Hydroxy-3-methyl-2-oxopentanoate <=> (R)-2,3-Dihydroxy-3-methylpentanoate. (R)-2,3-Dihydroxy-3-methylpentanoate + NADP+ <=> (R)-3-Hydroxy-3-methyl-2-oxopentanoate + NADPH + H+ (R05068, EC 1.1.1.86). Catalysed by ketol-acid reductoisomerase: ilvC.
9. (R)-2,3-Dihydroxy-3-methylpentanoate => (S)-3-Methyl-2-oxopentanoic acid. (R)-2,3-Dihydroxy-3-methylpentanoate <=> (S)-3-Methyl-2-oxopentanoic acid + H2O (R05070, EC 4.2.1.9). Catalysed by dihydroxy-acid dehydratase: ilvD.
10. (S)-3-Methyl-2-oxopentanoic acid => L-Isoleucine. L-Isoleucine + 2-Oxoglutarate <=> (S)-3-Methyl-2-oxopentanoic acid + L-Glutamate (R02199, EC 2.6.1.42). Catalysed by branched-chain amino acid aminotransferase: LRP31_12895, LRP31_26850.

[Leucine biosynthesis, 2-oxoisovalerate => 2-oxoisocaproate (module M00432, complete in this genome)]
1. 3-Methyl-2-oxobutanoic acid + Acetyl-CoA => alpha-Isopropylmalate. alpha-Isopropylmalate + CoA <=> Acetyl-CoA + 3-Methyl-2-oxobutanoic acid + H2O (R01213, EC 2.3.3.13). Catalysed by 2-isopropylmalate synthase: leuA (LRP31_12440), cimA (LRP31_26275).
2. alpha-Isopropylmalate <=> (2R,3S)-3-Isopropylmalate. alpha-Isopropylmalate <=> 2-Isopropylmaleate + H2O (R03968, EC 4.2.1.33). Catalysed by 3-isopropylmalate/(R)-2-methylmalate dehydratase large subunit: leuC (LRP31_04555); 3-isopropylmalate/(R)-2-methylmalate dehydratase small subunit: leuD (LRP31_04160). Then: (2R,3S)-3-Isopropylmalate <=> 2-Isopropylmaleate + H2O (R04001, EC 4.2.1.33). Catalysed by 3-isopropylmalate/(R)-2-methylmalate dehydratase large subunit: leuC; 3-isopropylmalate/(R)-2-methylmalate dehydratase small subunit: leuD.
3. (2R,3S)-3-Isopropylmalate => 4-Methyl-2-oxopentanoate. (2R,3S)-3-Isopropylmalate + NAD+ <=> (2S)-2-Isopropyl-3-oxosuccinate + NADH + H+ (R04426, EC 1.1.1.85). Catalysed by 3-isopropylmalate dehydrogenase: leuB (LRP31_04265). Then: 4-Methyl-2-oxopentanoate + CO2 <=> (2S)-2-Isopropyl-3-oxosuccinate (R01652). Non-enzymatic.

[Isoleucine biosynthesis, pyruvate => 2-oxobutanoate (module M00535, partly present)]
1. Pyruvate => (R)-2-Methylmalate. Reaction R07399. No gene is listed for this step.
2. (R)-2-Methylmalate => 2-Methylmaleate. (R)-2-Methylmalate <=> 2-Methylmaleate + H2O (R03896, EC 4.2.1.35). Catalysed by 3-isopropylmalate/(R)-2-methylmalate dehydratase large subunit: leuC; 3-isopropylmalate/(R)-2-methylmalate dehydratase small subunit: leuD.
3. 2-Methylmaleate => D-erythro-3-Methylmalate. 2-Methylmaleate + H2O <=> D-erythro-3-Methylmalate (R03898, EC 4.2.1.35). Catalysed by 3-isopropylmalate/(R)-2-methylmalate dehydratase large subunit: leuC; 3-isopropylmalate/(R)-2-methylmalate dehydratase small subunit: leuD.
4. D-erythro-3-Methylmalate => 2-Oxobutanoate. 2-Oxobutanoate + CO2 + NADH + H+ <=> D-erythro-3-Methylmalate + NAD+ (R00994, EC 1.1.1.85). Catalysed by 3-isopropylmalate dehydrogenase: leuB.

[Further reactions]
L-Threonine => 2-Oxobutanoate. L-Threonine <=> 2-Oxobutanoate + Ammonia (R00996, EC 4.3.1.19). Catalysed by threonine dehydratase: LRP31_03440, LRP31_07770, eutB (LRP31_14685), ilvA (LRP31_22830).
L-Leucine <=> 4-Methyl-2-oxopentanoate. L-Leucine + 2-Oxoglutarate <=> 4-Methyl-2-oxopentanoate + L-Glutamate (R01090, EC 2.6.1.42). Catalysed by branched-chain amino acid aminotransferase: LRP31_12895, LRP31_26850.

[Modules complete in this genome]
Valine/isoleucine biosynthesis, pyruvate => valine / 2-oxobutanoate => isoleucine (M00019)
Isoleucine biosynthesis, threonine => 2-oxobutanoate => isoleucine (M00570)
Leucine biosynthesis, 2-oxoisovalerate => 2-oxoisocaproate (M00432)
